MapMan bin: Protein biosynthesis > organelle machinery > plastidial ribosome biogenesis > large ribosomal subunit proteome > component bL34c
Species: Marchantia polymorpha
Database: MapMan bin assignment (MapMan store resource 538)
Identifier: 17.6.2.2.29
Parent bin: Protein biosynthesis > organelle machinery > plastidial ribosome biogenesis > large ribosomal subunit proteome

Genes assigned to this bin (1):
- mapoly0043s0046
